MapMan bin: Cell cycle organisation > cytokinesis > phragmoplast microtubule organization > microtubule-associated protein (MAP65-2)
Species: Ceratophyllum demersum
Database: MapMan bin assignment (PLAZA 5.0)
Identifier: 13.4.3.6
Parent bin: Cell cycle organisation > cytokinesis > phragmoplast microtubule organization

Genes assigned to this bin (2):
- CDE06G2599
- CDE04G2747
